Alanine, aspartate and glutamate metabolism - Neorickettsia risticii
KEGG pathway nri00250
Organism: Neorickettsia risticii (Prokaryotes > Bacteria > Alphaproteobacteria > Neorickettsia)
Projected from a reference pathway through KEGG orthologs, so not all of it need apply to this organism.
Class: Metabolism > Amino acid metabolism

Reactions:
L-Glutamate <=> Ammonia + 2-Oxoglutarate. L-Glutamate + NAD+ + H2O <=> 2-Oxoglutarate + Ammonia + NADH + H+ (R00243, EC 1.4.1.2). Catalysed by glutamate dehydrogenase: NRI_0487.
L-Glutamate => L-Glutamine. ATP + L-Glutamate + Ammonia <=> ADP + Orthophosphate + L-Glutamine (R00253, EC 6.3.1.2). Catalysed by glutamine synthetase: NRI_0341, glnA (NRI_0674).
L-Glutamine => Ammonia + L-Glutamate. L-Glutamine + H2O <=> L-Glutamate + Ammonia (R00256, EC 3.5.1.2, 6.3.5.5). Catalysed by carbamoyl-phosphate synthase large subunit: carB (NRI_0213); carbamoyl-phosphate synthase small subunit: carA (NRI_0475); phosphoribosylformylglycinamidine synthase subunit PurQ / glutaminase: NRI_0424.
L-Glutamine => Carbamoyl phosphate. 2 ATP + L-Glutamine + HCO3- + H2O <=> 2 ADP + Orthophosphate + L-Glutamate + Carbamoyl phosphate (R00575, EC 6.3.5.5). Catalysed by carbamoyl-phosphate synthase large subunit: carB; carbamoyl-phosphate synthase small subunit: carA.
L-Glutamine => 5-Phosphoribosylamine. 5-Phosphoribosylamine + Diphosphate + L-Glutamate <=> L-Glutamine + 5-Phospho-alpha-D-ribose 1-diphosphate + H2O (R01072, EC 2.4.2.14). Catalysed by amidophosphoribosyltransferase: purF (NRI_0187).
L-Aspartate <=> Oxaloacetate. L-Aspartate + 2-Oxoglutarate <=> Oxaloacetate + L-Glutamate (R00355, EC 2.6.1.1). Catalysed by aspartate aminotransferase: NRI_0730.
L-Aspartate => N6-(1,2-Dicarboxyethyl)-AMP. GTP + IMP + L-Aspartate <=> GDP + Orthophosphate + N6-(1,2-Dicarboxyethyl)-AMP (R01135, EC 6.3.4.4). Catalysed by adenylosuccinate synthase: purA (NRI_0217).
N6-(1,2-Dicarboxyethyl)-AMP => Fumarate. N6-(1,2-Dicarboxyethyl)-AMP <=> Fumarate + AMP (R01083, EC 4.3.2.2). Catalysed by adenylosuccinate lyase: purB (NRI_0059).
L-Aspartate => N-Carbamoyl-L-aspartate. Carbamoyl phosphate + L-Aspartate <=> Orthophosphate + N-Carbamoyl-L-aspartate (R01397, EC 2.1.3.2). Catalysed by aspartate carbamoyltransferase catalytic subunit: NRI_0483.
